Isopentenyl diphosphate biosynthesis via DXP pathway in Bradyrhizobium uaiense

Class: Isoprenoid biosynthesis. Proteins placed by automatic annotation (unreviewed entries).

Sub-pathway: isopentenyl diphosphate from 1-deoxy-D-xylulose 5-phosphate
Step 1 of 6: 1-deoxy-D-xylulose-5-phosphate reductoisomerase (EC 1.1.1.267). Genes: dxr (FNJ47_07310, A0A6P1BBE2)
  2-C-methyl-D-erythritol 4-phosphate + NADP(+) = 1-deoxy-D-xylulose 5-phosphate + NADPH + H(+) [RHEA:13717]
Step 3 of 6: 4-(cytidine 5'-diphospho)-2-C-methyl-D-erythritol kinase (EC 2.7.1.148). Genes: ispE (FNJ47_42785, A0A6P1BVI6)
  4-CDP-2-C-methyl-D-erythritol + ATP = 4-CDP-2-C-methyl-D-erythritol 2-phosphate + ADP + H(+) [RHEA:18437]
Step 4 of 6: 2-C-methyl-D-erythritol 2,4-cyclodiphosphate synthase (EC 4.6.1.12); 2-C-methyl-D-erythritol 4-phosphate cytidylyltransferase (EC 2.7.7.60). Genes: ispDF (FNJ47_05865, A0A6P1BAK7)
  4-CDP-2-C-methyl-D-erythritol 2-phosphate = 2-C-methyl-D-erythritol 2,4-cyclic diphosphate + CMP [RHEA:23864]
  2-C-methyl-D-erythritol 4-phosphate + CTP + H(+) = 4-CDP-2-C-methyl-D-erythritol + diphosphate [RHEA:13429]
Step 5 of 6: (E)-4-hydroxy-3-methylbut-2-enyl-diphosphate synthase (flavodoxin) (EC 1.17.7.3). Genes: ispG (FNJ47_15420, A0A6P1BFE7)
  (2E)-4-hydroxy-3-methylbut-2-enyl diphosphate + oxidized [flavodoxin] + H2O + 2 H(+) = 2-C-methyl-D-erythritol 2,4-cyclic diphosphate + reduced [flavodoxin] [RHEA:43604]
Step 6 of 6: 4-hydroxy-3-methylbut-2-enyl diphosphate reductase (EC 1.17.7.4). Genes: ispH (FNJ47_43925, A0A6P1BVB7)
  isopentenyl diphosphate + 2 oxidized [2Fe-2S]-[ferredoxin] + H2O = (2E)-4-hydroxy-3-methylbut-2-enyl diphosphate + 2 reduced [2Fe-2S]-[ferredoxin] + 2 H(+) [RHEA:24488]
  dimethylallyl diphosphate + 2 oxidized [2Fe-2S]-[ferredoxin] + H2O = (2E)-4-hydroxy-3-methylbut-2-enyl diphosphate + 2 reduced [2Fe-2S]-[ferredoxin] + 2 H(+) [RHEA:24825]
Step 6 of 6: 4-hydroxy-3-methylbut-2-enyl diphosphate reductase (EC 1.17.7.4). Genes: ispH (FNJ47_31005, A0A6P1BNQ0)
  dimethylallyl diphosphate + 2 oxidized [2Fe-2S]-[ferredoxin] + H2O = (2E)-4-hydroxy-3-methylbut-2-enyl diphosphate + 2 reduced [2Fe-2S]-[ferredoxin] + 2 H(+) [RHEA:24825]
  isopentenyl diphosphate + 2 oxidized [2Fe-2S]-[ferredoxin] + H2O = (2E)-4-hydroxy-3-methylbut-2-enyl diphosphate + 2 reduced [2Fe-2S]-[ferredoxin] + 2 H(+) [RHEA:24488]
